# Proteasome - Prionailurus viverrinus (fishing cat)
KEGG pathway pviv03050
Organism: Prionailurus viverrinus (fishing cat) (Eukaryotes > Animals > Mammals > Carnivora)
Genes are placed on KEGG's reference pathway by orthology. The organism may not use every step.
Class: Genetic Information Processing > Folding, sorting and degradation

The proteasome is a protein-destroying apparatus involved in many essential cellular functions, such as regulation of cell cycle, cell differentiation, signal transduction pathways, antigen processing for appropriate immune responses, stress signaling, inflammatory responses, and apoptosis. It is capable of degrading a variety of cellular proteins in a rapid and timely fashion and most substrate proteins are modified by ubiquitin before their degradation by the proteasome. The proteasome is a large protein complex consisting of a proteolytic core called the 20S particle and ancillary factors that regulate its activity in various ways. The most common form is the 26S proteasome containing one 20S core particle and two 19S regulatory particles that enable the proteasome to degrade ubiquitinated proteins by an ATP-dependent mechanism. Another form is the immunoproteasome containing two 11S regulatory particles, PA28 alpha and PA28 beta, which are induced by interferon gamma under the conditions of intensified immune response. Other regulatory particles include PA28 gamma and PA200. Although PA28 gamma also belongs to a family of activators of the 20S proteasome, it is localized within the nucleus and forms a homoheptamer. PA28 gamma has been implicated in the regulation of cell cycle progression and apoptosis. PA200 has been identified as a large nuclear protein that stimulates proteasomal hydrolysis of peptides.

Genes:
* PSMA1 (125176564): proteasome subunit alpha type-1 isoform X1 [K02725; EC 3.4.25.1]
* PSMA2 (125160361): 20S proteasome subunit alpha 2 [K02726; EC 3.4.25.1]
* PSMA3 (125167358): 20S proteasome subunit alpha 7 [K02727; EC 3.4.25.1]
* PSMA4 (125158992): 20S proteasome subunit alpha 3 [K02728; EC 3.4.25.1]
* PSMA5 (125172476): 20S proteasome subunit alpha 5 [K02729; EC 3.4.25.1]
* PSMA6 (125168438): 20S proteasome subunit alpha 1 [K02730; EC 3.4.25.1]
* PSMA8 (125148578): 20S proteasome subunit alpha 4 [K02731; EC 3.4.25.1]
* PSMA7 (125162991): 20S proteasome subunit alpha 4 [K02731; EC 3.4.25.1]
* PSMB1 (125165771): 20S proteasome subunit beta 6 [K02732; EC 3.4.25.1]
* PSMB10 (125153399): 20S proteasome subunit beta 10 [K02733; EC 3.4.25.1]
* PSMB2 (125173820): 20S proteasome subunit beta 4 [K02734; EC 3.4.25.1]
* PSMB3 (125158702): 20S proteasome subunit beta 3 [K02735; EC 3.4.25.1]
* PSMB4 (125159553): 20S proteasome subunit beta 7 [K02736; EC 3.4.25.1]
* PSMB5 (125167251): 20S proteasome subunit beta 5 [K02737; EC 3.4.25.1]
* PSMB6 (125151253): 20S proteasome subunit beta 1 [K02738; EC 3.4.25.1]
* PSMB7 (125150717): 20S proteasome subunit beta 2 [K02739; EC 3.4.25.1]
* PSMB8 (125165408): 20S proteasome subunit beta 8 [K02740; EC 3.4.25.1]
* PSMB9 (125165409): 20S proteasome subunit beta 9 [K02741; EC 3.4.25.1]
* PSMD2 (125175430): 26S proteasome non-ATPase regulatory subunit 2 [K03028]
* PSMD4 (125159488): 26S proteasome non-ATPase regulatory subunit 4 [K03029]
* PSMD14 (125172435): 26S proteasome non-ATPase regulatory subunit 14 isoform X1 [K03030]
* PSMD8 (125153688): 26S proteasome non-ATPase regulatory subunit 8 [K03031]
* PSMD1 (125172841): 26S proteasome non-ATPase regulatory subunit 1 [K03032]
* PSMD3 (125158504): 26S proteasome non-ATPase regulatory subunit 3 [K03033]
* PSMD12 (125151174): 26S proteasome non-ATPase regulatory subunit 12 [K03035]
* PSMD11 (125151698): 26S proteasome non-ATPase regulatory subunit 11 [K03036]
* PSMD6 (125160850): 26S proteasome non-ATPase regulatory subunit 6 [K03037]
* PSMD7 (125153483): 26S proteasome non-ATPase regulatory subunit 7 [K03038]
* PSMD13 (125176266): 26S proteasome non-ATPase regulatory subunit 13 [K03039]
* PSMC2 (125160924): 26S proteasome regulatory subunit 7 [K03061]
* PSMC1 (125167766): 26S proteasome regulatory subunit 4 [K03062]
* 125174427: 26S proteasome regulatory subunit T2 [K03062]
* PSMC4 (125153430): 26S proteasome regulatory subunit 6B [K03063]
* PSMC6 (125167686): 26S proteasome regulatory subunit 10B isoform X1 [K03064]
* PSMC3 (125147077): 26S proteasome regulatory subunit 6A [K03065]
* PSMC5 (125151919): 26S proteasome regulatory subunit 8 isoform X1 [K03066]
* IFNG (125170497): interferon gamma [K04687]
* ADRM1 (125161632): proteasomal ubiquitin receptor ADRM1 [K06691]
* PSMD9 (125149417): 26S proteasome regulatory subunit N4 [K06693]
* PSME1 (125167375): proteasome activator complex subunit 1 [K06696]
* 125149994: proteasome activator subunit 2 (PA28 beta) [K06697]
* PSME2 (125167377): proteasome activator complex subunit 2 [K06697]
* 125155038: proteasome activator complex subunit 3-like [K06698]
* PSME3 (125158593): proteasome activator complex subunit 3 isoform X1 [K06698]
* PSME4 (125161983): proteasome activator subunit 4 [K06699]
* PSMF1 (125162466): proteasome inhibitor PI31 subunit [K06700]
* 125166458: 26S proteasome complex subunit SEM1-like [K10881]
* PSMB11 (125167250): 20S proteasome subunit beta 11 [K11598; EC 3.4.25.1]
* 125166203: proteasome maturation protein [K11599]
* POMP (125170101): proteasome maturation protein [K11599]
